# Fatty acid biosynthesis - Nocardioides sp. JS614
KEGG pathway nca00061
Organism: Nocardioides sp. JS614 (Prokaryotes > Bacteria > Actinomycetota > Nocardioides)
Projected from a reference pathway through KEGG orthologs, so not all of it need apply to this organism.
Class: Metabolism > Lipid metabolism

## Fatty acid biosynthesis, initiation (module M00082, complete in this genome)
1) Acetyl-CoA <=> Malonyl-CoA. ATP + Acetyl-CoA + HCO3- <=> ADP + Orthophosphate + Malonyl-CoA (R00742, EC 6.4.1.2). Catalysed by acetyl-CoA carboxylase biotin carboxyl carrier protein: Noca_4108, Noca_0185; acetyl-CoA/propionyl-CoA/long-chain acyl-CoA carboxylase, biotin carboxylase, biotin carboxyl carrier protein: Noca_3510, Noca_0148; acetyl-CoA/propionyl-CoA carboxylase carboxyl transferase subunit: Noca_1986.
2) Malonyl-CoA => Malonyl-[acyl-carrier protein]. Malonyl-CoA + Acyl-carrier protein <=> CoA + Malonyl-[acyl-carrier protein] (R01626, EC 2.3.1.39). Catalysed by [acyl-carrier-protein] S-malonyltransferase: Noca_1990.
3) From the substrate of step 1: Acetyl-CoA => Acetyl-[acyl-carrier protein]. Reaction R01624. No gene is listed for this step.
4) Acetyl-[acyl-carrier protein] + Malonyl-[acyl-carrier protein] => Acetoacetyl-[acp]. Acetyl-[acyl-carrier protein] + Malonyl-[acyl-carrier protein] <=> Acetoacetyl-[acp] + CO2 + Acyl-carrier protein (R04355, EC 2.3.1.179). Catalysed by 3-oxoacyl-[acyl-carrier-protein] synthase II: Noca_1987, Noca_4118.
Alternative to steps 3-4: Acetyl-CoA + Malonyl-[acyl-carrier protein] => Acetoacetyl-[acp]. Acetyl-CoA + Malonyl-[acyl-carrier protein] <=> Acetoacetyl-[acp] + CoA + CO2 (R10707, EC 2.3.1.180). Catalysed by 3-oxoacyl-[acyl-carrier-protein] synthase III: Noca_1989.

## Further reactions
Acetoacetyl-[acp] <=> (3R)-3-Hydroxybutanoyl-[acyl-carrier protein]. (3R)-3-Hydroxybutanoyl-[acyl-carrier protein] + NADP+ <=> Acetoacetyl-[acp] + NADPH + H+ (R04533, EC 1.1.1.100). Catalysed by 3-oxoacyl-[acyl-carrier protein] reductase: Noca_2848, Noca_2571, Noca_2766, Noca_1285, Noca_1857, Noca_1846, Noca_1847.
Butyryl-[acp] + Malonyl-[acyl-carrier protein] => 3-Oxohexanoyl-[acp]. Butyryl-[acp] + Malonyl-[acyl-carrier protein] <=> 3-Oxohexanoyl-[acp] + CO2 + Acyl-carrier protein (R04952, EC 2.3.1.179). Catalysed by 3-oxoacyl-[acyl-carrier-protein] synthase II: Noca_1987, Noca_4118.
3-Oxohexanoyl-[acp] <=> (3R)-3-Hydroxyhexanoyl-[acyl-carrier protein]. (3R)-3-Hydroxyhexanoyl-[acyl-carrier protein] + NADP+ <=> 3-Oxohexanoyl-[acp] + NADPH + H+ (R04953, EC 1.1.1.100). Catalysed by 3-oxoacyl-[acyl-carrier protein] reductase: Noca_2848, Noca_2571, Noca_2766, Noca_1285, Noca_1857, Noca_1846, Noca_1847.
Hexanoyl-[acp] + Malonyl-[acyl-carrier protein] => 3-Oxooctanoyl-[acp]. Hexanoyl-[acp] + Malonyl-[acyl-carrier protein] <=> 3-Oxooctanoyl-[acp] + CO2 + Acyl-carrier protein (R04957, EC 2.3.1.179). Catalysed by 3-oxoacyl-[acyl-carrier-protein] synthase II: Noca_1987, Noca_4118.
3-Oxooctanoyl-[acp] <=> (3R)-3-Hydroxyoctanoyl-[acyl-carrier protein]. (3R)-3-Hydroxyoctanoyl-[acyl-carrier protein] + NADP+ <=> 3-Oxooctanoyl-[acp] + NADPH + H+ (R04536, EC 1.1.1.100). Catalysed by 3-oxoacyl-[acyl-carrier protein] reductase: Noca_2848, Noca_2571, Noca_2766, Noca_1285, Noca_1857, Noca_1846, Noca_1847.
Octanoyl-[acp] + Malonyl-[acyl-carrier protein] => 3-Oxodecanoyl-[acp]. Octanoyl-[acp] + Malonyl-[acyl-carrier protein] <=> 3-Oxodecanoyl-[acp] + CO2 + Acyl-carrier protein (R04960, EC 2.3.1.179). Catalysed by 3-oxoacyl-[acyl-carrier-protein] synthase II: Noca_1987, Noca_4118.
3-Oxodecanoyl-[acp] <=> (3R)-3-Hydroxydecanoyl-[acyl-carrier protein]. (3R)-3-Hydroxydecanoyl-[acyl-carrier protein] + NADP+ <=> 3-Oxodecanoyl-[acp] + NADPH (R04534, EC 1.1.1.100). Catalysed by 3-oxoacyl-[acyl-carrier protein] reductase: Noca_2848, Noca_2571, Noca_2766, Noca_1285, Noca_1857, Noca_1846, Noca_1847.
Decanoyl-[acp] + Malonyl-[acyl-carrier protein] => 3-Oxododecanoyl-[acp]. Decanoyl-[acp] + Malonyl-[acyl-carrier protein] <=> 3-Oxododecanoyl-[acp] + CO2 + Acyl-carrier protein (R04963, EC 2.3.1.179). Catalysed by 3-oxoacyl-[acyl-carrier-protein] synthase II: Noca_1987, Noca_4118.
3-Oxododecanoyl-[acp] <=> (3R)-3-Hydroxydodecanoyl-[acyl-carrier protein]. (3R)-3-Hydroxydodecanoyl-[acyl-carrier protein] + NADP+ <=> 3-Oxododecanoyl-[acp] + NADPH + H+ (R04964, EC 1.1.1.100). Catalysed by 3-oxoacyl-[acyl-carrier protein] reductase: Noca_2848, Noca_2571, Noca_2766, Noca_1285, Noca_1857, Noca_1846, Noca_1847.
Dodecanoyl-[acyl-carrier protein] + Malonyl-[acyl-carrier protein] => 3-Oxotetradecanoyl-[acp]. Dodecanoyl-[acyl-carrier protein] + Malonyl-[acyl-carrier protein] <=> 3-Oxotetradecanoyl-[acp] + CO2 + Acyl-carrier protein (R04726, EC 2.3.1.179). Catalysed by 3-oxoacyl-[acyl-carrier-protein] synthase II: Noca_1987, Noca_4118.
3-Oxotetradecanoyl-[acp] <=> (3R)-3-Hydroxytetradecanoyl-[acyl-carrier protein]. (3R)-3-Hydroxytetradecanoyl-[acyl-carrier protein] + NADP+ <=> 3-Oxotetradecanoyl-[acp] + NADPH + H+ (R04566, EC 1.1.1.100). Catalysed by 3-oxoacyl-[acyl-carrier protein] reductase: Noca_2848, Noca_2571, Noca_2766, Noca_1285, Noca_1857, Noca_1846, Noca_1847.
Tetradecanoyl-[acp] + Malonyl-[acyl-carrier protein] => 3-Oxohexadecanoyl-[acp]. Tetradecanoyl-[acp] + Malonyl-[acyl-carrier protein] <=> 3-Oxohexadecanoyl-[acp] + CO2 + Acyl-carrier protein (R04968, EC 2.3.1.179). Catalysed by 3-oxoacyl-[acyl-carrier-protein] synthase II: Noca_1987, Noca_4118.
3-Oxohexadecanoyl-[acp] <=> (3R)-3-Hydroxypalmitoyl-[acyl-carrier protein]. (3R)-3-Hydroxypalmitoyl-[acyl-carrier protein] + NADP+ <=> 3-Oxohexadecanoyl-[acp] + NADPH + H+ (R04543, EC 1.1.1.100). Catalysed by 3-oxoacyl-[acyl-carrier protein] reductase: Noca_2848, Noca_2571, Noca_2766, Noca_1285, Noca_1857, Noca_1846, Noca_1847.
Hexadecanoic acid => Palmitoyl-CoA. ATP + Hexadecanoic acid + CoA <=> AMP + Palmitoyl-CoA + Diphosphate (R01280, EC 6.2.1.3). Catalysed by long-chain-fatty-acid---CoA ligase: Noca_4335, Noca_2616, Noca_3113, Noca_2618, Noca_0491, Noca_1894, Noca_2987.
Acyl-[acyl-carrier protein] + Malonyl-[acyl-carrier protein] => 3-Oxoacyl-[acyl-carrier protein]. Acyl-[acyl-carrier protein] + Malonyl-[acyl-carrier protein] <=> 3-Oxoacyl-[acyl-carrier protein] + CO2 + Acyl-carrier protein (R02768, EC 2.3.1.179). Catalysed by 3-oxoacyl-[acyl-carrier-protein] synthase II: Noca_1987, Noca_4118.
3-Oxoacyl-[acyl-carrier protein] <=> (3R)-3-Hydroxyacyl-[acyl-carrier protein]. (3R)-3-Hydroxyacyl-[acyl-carrier protein] + NADP+ <=> 3-Oxoacyl-[acyl-carrier protein] + NADPH + H+ (R02767, EC 1.1.1.100). Catalysed by 3-oxoacyl-[acyl-carrier protein] reductase: Noca_2848, Noca_2571, Noca_2766, Noca_1285, Noca_1857, Noca_1846, Noca_1847.
Hexadecanoyl-[acp] + Malonyl-[acyl-carrier protein] => 3-Oxostearoyl-[acp]. Hexadecanoyl-[acp] + Malonyl-[acyl-carrier protein] <=> 3-Oxostearoyl-[acp] + Acyl-carrier protein + CO2 (R07762, EC 2.3.1.179). Catalysed by 3-oxoacyl-[acyl-carrier-protein] synthase II: Noca_1987, Noca_4118.
3-Oxostearoyl-[acp] <=> (3R)-3-Hydroxyoctadecanoyl-[acyl-carrier protein]. 3-Oxostearoyl-[acp] + NADPH + H+ <=> (3R)-3-Hydroxyoctadecanoyl-[acyl-carrier protein] + NADP+ (R07763, EC 1.1.1.100). Catalysed by 3-oxoacyl-[acyl-carrier protein] reductase: Noca_2848, Noca_2571, Noca_2766, Noca_1285, Noca_1857, Noca_1846, Noca_1847.
Long-chain fatty acid => Long-chain acyl-CoA. ATP + Long-chain fatty acid + CoA <=> AMP + Diphosphate + Long-chain acyl-CoA (R00390, EC 6.2.1.3). Catalysed by long-chain-fatty-acid---CoA ligase: Noca_4335, Noca_2616, Noca_3113, Noca_2618, Noca_0491, Noca_1894, Noca_2987.

## Other genes on the map
Noca_1988: phosphopantetheine-binding protein [K02078]

## Compounds on the reference map, across all species
Acetyl-CoA; Malonyl-CoA; Palmitoyl-CoA; Acyl-[acyl-carrier protein]; Acyl-carrier protein; Hexadecanoic acid; Malonate; Long-chain fatty acid; 3-Oxoacyl-[acyl-carrier protein]; trans-2,3-Dehydroacyl-[acyl-carrier protein]; (9Z)-Octadecenoic acid; Oleoyl-[acyl-carrier protein]; Malonyl-[acyl-carrier protein]; (3R)-3-Hydroxyacyl-[acyl-carrier protein]; Octadecanoic acid; Decanoic acid; Dodecanoic acid; Long-chain acyl-CoA; Acetyl-[acyl-carrier protein]; Octadecanoyl-[acyl-carrier protein]; cis-Dec-3-enoyl-[acp]; But-2-enoyl-[acyl-carrier protein]; (3R)-3-Hydroxybutanoyl-[acyl-carrier protein]; (3R)-3-Hydroxydecanoyl-[acyl-carrier protein]; (3R)-3-Hydroxyoctanoyl-[acyl-carrier protein]; (3R)-3-Hydroxypalmitoyl-[acyl-carrier protein]; (3R)-3-Hydroxytetradecanoyl-[acyl-carrier protein]; Dodecanoyl-[acyl-carrier protein]; Acetoacetyl-[acp]; Butyryl-[acp]; 3-Oxohexanoyl-[acp]; (3R)-3-Hydroxyhexanoyl-[acyl-carrier protein]; trans-Hex-2-enoyl-[acp]; Hexanoyl-[acp]; 3-Oxooctanoyl-[acp]; trans-Oct-2-enoyl-[acp]; Octanoyl-[acp]; 3-Oxodecanoyl-[acp]; trans-Dec-2-enoyl-[acp]; Decanoyl-[acp]; 3-Oxododecanoyl-[acp]; (3R)-3-Hydroxydodecanoyl-[acyl-carrier protein]; trans-Dodec-2-enoyl-[acp]; 3-Oxotetradecanoyl-[acp]; trans-Tetradec-2-enoyl-[acp]; Tetradecanoyl-[acp]; 3-Oxohexadecanoyl-[acp]; trans-Hexadec-2-enoyl-[acp]; Hexadecanoyl-[acp]; Octanoic acid; Tetradecanoic acid; (9Z)-Hexadecenoic acid; 3-Oxostearoyl-[acp]; (3R)-3-Hydroxyoctadecanoyl-[acyl-carrier protein]; (2E)-Octadecenoyl-[acp]; Hexadecenoyl-[acyl-carrier protein]; Long-chain acyl-[acyl-carrier protein]; n-7 Unsaturated acyl-[acyl-carrier protein]

## Modules complete in this genome
beta-Oxidation, acyl-CoA synthesis (M00086)
Fatty acid biosynthesis, initiation (M00082)

## Related pathways
Citrate cycle (TCA cycle); Fatty acid degradation; Mycolic acid biosynthesis; beta-Alanine metabolism; Glycerolipid metabolism; Glycerophospholipid metabolism; Pyruvate metabolism; Lipoic acid metabolism
